16S rRNA modification in Riemerella anatipestifer RA-CH-1

Genome GCF_000295655.1 (Bacteroidota); 10 of 16 orthologous groups present.

- RsmA, 16S rRNA A1518 and A1519 N6-dimethyltransferase RsmA/KsgA/DIM1 (COG0030; EC 2.1.1.182): B739_RS00145 (WP_010256780.1, 266 aa), B739_RS10355 (WP_014938931.1, 262 aa)
- RsmB, 16S rRNA C967 or C1407 C5-methylase, RsmB/RsmF family (COG0144; EC 2.1.1.176): B739_RS00185 (WP_038694174.1, 402 aa)
- RsmD, 16S rRNA G966 N2-methylase RsmD (COG0742; EC 2.1.1.171): B739_RS07510 (WP_014938434.1, 383 aa), B739_RS10640 (WP_004917764.1, 186 aa)
- RsmE, 16S rRNA U1498 N3-methylase RsmE (COG1385; EC 2.1.1.193): B739_RS10375 (WP_014938934.1, 231 aa)
- RsmG, 16S rRNA G527 N7-methylase RsmG (COG0357; EC 2.1.1.170): B739_RS08380 (WP_014938577.1, 211 aa)
- RmsH, 16S rRNA C1402 N4-methylase RsmH (COG0275; EC 2.1.1.199): B739_RS04130 (WP_014937844.1, 297 aa)
- RsmI, 16S rRNA C1402 (ribose-2'-O) methylase RsmI (COG0313; EC 2.1.1.198): B739_RS03505 (WP_014937729.1, 224 aa), B739_RS10405 (WP_014938939.1, 234 aa)
- RimM, 16S rRNA maturation factor RimM (COG0806): B739_RS06135 (WP_014938178.1, 174 aa)
- RsuA, 16S rRNA U516 or 23S rRNA U2605 pseudouridylate synthase RsuA (COG1187; EC 5.4.99.19): B739_RS09350 (WP_014938744.1, 311 aa), B739_RS10450 (WP_014938947.1, 240 aa)
- YbeY, 16S rRNA maturation RNase YbeY (COG0319): B739_RS03830 (WP_014937792.1, 140 aa)
Not found in this genome: RsmC (COG2813), IMP4 (COG2136), Nop10 (COG2260), Tsr3 (COG2042), GAR1 (COG3277), RlmE (COG0293)
